Organism: Halococcus morrhuae DSM 1307
Category: Metabolite Pathway / Metabolic
Propagated by homology from SMP0000926

Summary
The biosynthesis of phosphoribosyl pyrophosphate begins as a product of the pentose phosphate and D-ribose 5-phosphate interaction. When catalyzed with a phosphopentomutase, the product is a ribose 1-phosphate. Ribose 1-phosphate can interact spontaneously with ATP resulting in a release of hydrogen ion, ADP and a ribose 1,5-biphosphate. Ribose 1,5-biphosphate is then phosphorylated through a ribose 1,5-bisphosphokinase resulting in the release of ADP and phosphoribosyl pyrophosphate. Phosphoribosyl pyrophosphate will then participate in the purine nucleotides de novo biosynthesis pathway. Alternatively pentose phosphate and D-ribose 5-phosphate's interaction can be phosphorylated through an ATP driven ribose-phosphate diphosphokinase resulting in a release of a hydrogen ion, an AMP and a phosphoribosyl pyrophosphate which will again participate in the purine nucleotides de novo biosynthesis pathway.

Reactions among these elements
1. D-Ribose 5-phosphate + Adenosine triphosphate => Adenosine monophosphate + Hydrogen Ion + Phosphoribosyl pyrophosphate; enzyme: ribose-phosphate pyrophosphokinase

Proteins
Ribose-phosphate pyrophosphokinase; ABC transporter

Genes in the diagram
prs, C448_14525, C448_07417

Compounds and other labels in the diagram
ABC Transporter; Adenosine diphosphate; Adenosine monophosphate; Adenosine triphosphate; D-Ribose 5-phosphate; Hydrogen Ion; Magnesium; Phosphate; Phosphoribosyl pyrophosphate; Ribose 1,5-bisphosphate; Ribose 1-phosphate

Pathway: PRPP Biosynthesis (SMP0441124)